Glycine, serine, alanine, and threonine metabolism in Streptococcus pseudopneumoniae IS7493
Subsystem of AGORA2 Streptococcus pseudopneumoniae IS7493, a genome-scale metabolic model of Streptococcus pseudopneumoniae IS7493, version 2.01. It holds 11 reactions and 13 genes.

- L-aspartate + ATP -> 4-Phospho-L-aspartate + ADP in the cytosol. aspartate kinase, irreversible, encoded by 1054460.4.514.peg.
- L-Aspartate 4-semialdehyde + Nicotinamide adenine dinucleotide phosphate + hydrogenphosphate <-> 4-Phospho-L-aspartate + proton + Nicotinamide adenine dinucleotide phosphate - reduced in the cytosol. aspartate-semialdehyde dehydrogenase (EC 1.2.1.11), encoded by 1054460.4.1013_2.peg.
- Choline + Nicotinamide adenine dinucleotide -> betaine aldehyde + proton + Nicotinamide adenine dinucleotide - reduced in the cytosol. choline dehydrogenase (EC 1.1.1.-, 1.1.1.1), encoded by g.23632.CDS.1334 or g.23632.CDS.274 or g.23632.CDS.2223 or g.23632.CDS.2026.
- S-Aminomethyldihydrolipoylprotein + 5,6,7,8-Tetrahydrofolate -> Dihydrolipolprotein + 5,10-Methylenetetrahydrofolate + Ammonium in the cytosol. glycine cleavage complex (EC 2.1.2.10), encoded by g.23632.CDS.432.
- L-serine + 5,6,7,8-Tetrahydrofolate <-> Glycine + Water + 5,10-Methylenetetrahydrofolate in the cytosol. Glycine Hydroxymethyltransferase, Reversible (EC 2.1.2.1), encoded by 1054460.4.1022.peg.
- L-homoserine + Nicotinamide adenine dinucleotide <-> L-Aspartate 4-semialdehyde + proton + Nicotinamide adenine dinucleotide - reduced in the cytosol. homoserine dehydrogenase (NADH) (EC 1.1.1.3), encoded by 1054460.4.1334.peg.
- L-homoserine + Nicotinamide adenine dinucleotide phosphate <-> L-Aspartate 4-semialdehyde + proton + Nicotinamide adenine dinucleotide phosphate - reduced in the cytosol. homoserine dehydrogenase (NADPH) (EC 1.1.1.3), encoded by 1054460.4.1334.peg.
- ATP + L-homoserine -> ADP + proton + O-phosphonato-L-homoserine(2-) in the cytosol. homoserine kinase (EC 2.7.1.39), encoded by 1054460.4.1333_6.peg.
- Water + O-phosphonato-L-homoserine(2-) -> hydrogenphosphate + L-threonine in the cytosol. Threonine Synthase (EC 4.2.3.1), encoded by 1054460.4.1838.peg.
- L-threonine -> 2-Oxobutanoate + Ammonium in the cytosol. L-Threonine Deaminase (EC 4.3.1.19), encoded by 1054460.4.545_1.peg.
- Water + O-Phospho-L-serine -> hydrogenphosphate + L-serine in the cytosol. Phosphoserine Phosphatase (L-Serine) (EC 3.1.3.3), encoded by 1054460.4.1111_4.peg.